Pentose phosphate pathway in Exiguobacterium sp. (strain ATCC BAA-1283 / AT1b)
Subsystem of Path2Models BMID000000141857, a genome-scale metabolic model of Exiguobacterium sp. (strain ATCC BAA-1283 / AT1b). It holds 26 reactions and 34 genes.
The model assigns no subsystems; reactions are grouped by the KEGG pathway of their KEGG reaction, so a group may be only a fragment of its pathway. Arrows are two-way because the pipeline did not curate directions.

reaction | equation | compartment | EC | gene rule | PMID
D-fructose-1,6-bisphosphate D-glyceraldehyde-3-phosphate-lyase (glycerone-phosphate-forming) | D-fructofuranose 1,6-bisphosphate(4-) ⇌ D-glyceraldehyde 3-phosphate + glycerone phosphate | intracellular | 4.1.2.13 | EAT1b_1349 or MetaCyc_GI4R_1355_MONOMER | -
D-glyceraldehyde 3-phosphate:NADP+ oxidoreductase | H2O + NADP(+) + D-glyceraldehyde 3-phosphate ⇌ 2 H(+) + 3-phospho-D-glycerate + NADPH | intracellular | 1.2.1.9 | EAT1b_0470 | -
2-deoxy-D-ribose-5-phosphate acetaldehyde-lyase (D-glyceraldehyde-3-phosphate-forming) | D-glyceraldehyde 3-phosphate + acetaldehyde ⇌ 2-deoxy-D-ribofuranose 5-phosphate(2-) | intracellular | 4.1.2.4 | EAT1b_0606 or MetaCyc_GI4R_610_MONOMER | -
R02750 | H(+) + 2-deoxy-D-ribofuranose 5-phosphate(2-) + ADP ⇌ ATP + Deoxyribose | intracellular | 2.7.1.15 | EAT1b_1519 | -
2-deoxy-D-ribose 1-phosphate 1,5-phosphomutase | 2-deoxy-alpha-D-ribose 1-phosphate(2-) ⇌ 2-deoxy-D-ribofuranose 5-phosphate(2-) | intracellular | 5.4.2.7 | EAT1b_0451 or MetaCyc_GI4R_453_MONOMER | -
Sedoheptulose-7-phosphate:D-glyceraldehyde-3-phosphate glycolaldehyde transferase | sedoheptulose 7-phosphate(2-) + D-glyceraldehyde 3-phosphate ⇌ D-xylulose 5-phosphate(2-) + D-ribose 5-phosphate | intracellular | 2.2.1.1 | EAT1b_0404 or MetaCyc_GI4R_406_MONOMER | -
ATP:D-ribose-5-phosphate diphosphotransferase | H(+) + AMP + 5-phosphoribosyl diphosphate ⇌ ATP + D-ribose 5-phosphate | intracellular | 2.7.6.1 | EAT1b_1687 or MetaCyc_GI4R_1711_MONOMER | -
D-Ribose 1,5-phosphomutase | alpha-D-ribose 1-phosphate(2-) ⇌ D-ribose 5-phosphate | intracellular | 5.4.2.2, 5.4.2.7 | EAT1b_0451 or EAT1b_2438 or MetaCyc_GI4R_453_MONOMER | -
ATP:D-ribose 5-phosphotransferase | H(+) + ADP + D-ribose 5-phosphate ⇌ ATP + beta-D-ribose | intracellular | 2.7.1.15 | EAT1b_1519 | -
D-ribose-5-phosphate aldose-ketose-isomerase | D-ribulose 5-phosphate(2-) ⇌ D-ribose 5-phosphate | intracellular | 5.3.1.20, 5.3.1.6 | EAT1b_1334 or MetaCyc_GI4R_1340_MONOMER | -
D-Ribulose-5-phosphate 3-epimerase | D-xylulose 5-phosphate(2-) ⇌ D-ribulose 5-phosphate(2-) | intracellular | 5.1.3.1 | EAT1b_2873 or MetaCyc_GI4R_2971_MONOMER | -
6-phospho-D-gluconate:NADP+ 2-oxidoreductase (decarboxylating) | CO(2) + D-ribulose 5-phosphate(2-) + NADPH ⇌ 6-phosphonatooxy-D-gluconate + NADP(+) | intracellular | 1.1.1.-, 1.1.1.44 | EAT1b_1221 or MetaCyc_GI4R_383_MONOMER or MetaCyc_GI4R_1212_MONOMER or MetaCyc_GI4R_1227_MONOMER | -
ATP:D-Gluconate 6-phosphotransferase | H(+) + 6-phosphonatooxy-D-gluconate + ADP ⇌ ATP + D-gluconate | intracellular | 2.7.1.12 | EAT1b_1223 or MetaCyc_GI4R_1229_MONOMER | -
6-Phospho-D-glucono-1,5-lactone lactonohydrolase | H2O + 6-O-phosphono-D-glucono-1,5-lactone ⇌ H(+) + 6-phosphonatooxy-D-gluconate | intracellular | 3.1.1.31 | - | -
beta-D-Glucose:NADP+ 1-oxoreductase | H(+) + D-glucono-1,5-lactone + NADPH ⇌ beta-D-glucose + NADP(+) | intracellular | 1.1.1.119, 1.1.1.47 | EAT1b_1955 | -
beta-D-Glucose:NAD+ 1-oxoreductase | H(+) + NADH(2-) + D-glucono-1,5-lactone ⇌ beta-D-glucose + NAD(+) | intracellular | 1.1.1.118, 1.1.1.47 | EAT1b_1955 | -
beta-D-Glucose:oxygen 1-oxidoreductase | beta-D-glucose + dioxygen ⇌ hydrogen peroxide + D-glucono-1,5-lactone | intracellular | 1.1.3.4, 1.1.3.5 | EAT1b_1955 | -
D-glucose-6-phosphate:NADP+ 1-oxidoreductase | H(+) + 6-O-phosphono-D-glucono-1,5-lactone + NADPH ⇌ NADP(+) + beta-D-glucose 6-phosphate(2-) | intracellular | 1.1.1.49 | - | -
alpha-D-Glucose 6-phosphate ketol-isomerase | alpha-D-glucose 6-phosphate(2-) ⇌ beta-D-glucose 6-phosphate(2-) | intracellular | 5.1.3.15, 5.3.1.9 | EAT1b_0746 | -
D-Fructose 6-phosphate:D-glyceraldehyde-3-phosphate glycolaldehyde transferase | D-xylulose 5-phosphate(2-) + D-erythrose 4-phosphate(2-) ⇌ D-glyceraldehyde 3-phosphate + beta-D-fructofuranose 6-phosphate(2-) | intracellular | 2.2.1.1 | EAT1b_0404 or MetaCyc_GI4R_406_MONOMER | -
sedoheptulose-7-phosphate:D-glyceraldehyde-3-phosphate glyceronetransferase | D-erythrose 4-phosphate(2-) + beta-D-fructofuranose 6-phosphate(2-) ⇌ sedoheptulose 7-phosphate(2-) + D-glyceraldehyde 3-phosphate | intracellular | 2.2.1.2 | EAT1b_1348 or MetaCyc_GI4R_1354_MONOMER | -
D-Xylulose 5-phosphate D-glyceraldehyde-3-phosphate-lyase (adding phosphate; acetyl-phosphate-forming) | H2O + acetyl phosphate(2-) + D-glyceraldehyde 3-phosphate ⇌ D-xylulose 5-phosphate(2-) + phosphate | intracellular | 4.1.2.22, 4.1.2.9 | - | -
ATP:D-fructose-6-phosphate 1-phosphotransferase | H(+) + D-fructofuranose 1,6-bisphosphate(4-) + ADP ⇌ ATP + beta-D-fructofuranose 6-phosphate(2-) | intracellular | 2.7.1.11 | EAT1b_0670 or EAT1b_0786 or EAT1b_1346 or MetaCyc_GI4R_674_MONOMER | -
D-Fructose-1,6-bisphosphate 1-phosphohydrolase | H2O + D-fructofuranose 1,6-bisphosphate(4-) ⇌ beta-D-fructofuranose 6-phosphate(2-) + phosphate | intracellular | 3.1.3.11 | EAT1b_0786 or EAT1b_1346 or EAT1b_0670 or MetaCyc_GI4R_790_MONOMER or MetaCyc_GI4R_1352_MONOMER | -
alpha-D-Glucose 6-phosphate ketol-isomerase | beta-D-fructofuranose 6-phosphate(2-) ⇌ alpha-D-glucose 6-phosphate(2-) | intracellular | 5.3.1.9 | EAT1b_0746 or MetaCyc_GI4R_750_MONOMER | -
ADP:D-fructose-6-phosphate 1-phosphotransferase | H(+) + AMP + D-fructofuranose 1,6-bisphosphate(4-) ⇌ ADP + beta-D-fructofuranose 6-phosphate(2-) | intracellular | 2.7.1.146 | EAT1b_0670 or EAT1b_0786 or EAT1b_1346 | -

Genes: EAT1b_1349, MetaCyc_GI4R_1355_MONOMER, EAT1b_0670, EAT1b_0786, EAT1b_1346, MetaCyc_GI4R_674_MONOMER, MetaCyc_GI4R_790_MONOMER, MetaCyc_GI4R_1352_MONOMER, EAT1b_0746, MetaCyc_GI4R_750_MONOMER, EAT1b_0470, EAT1b_1519, EAT1b_0451, MetaCyc_GI4R_453_MONOMER, EAT1b_0606, MetaCyc_GI4R_610_MONOMER, EAT1b_1687, MetaCyc_GI4R_1711_MONOMER, EAT1b_2438, EAT1b_0404, MetaCyc_GI4R_406_MONOMER, EAT1b_1334, MetaCyc_GI4R_1340_MONOMER, EAT1b_2873, MetaCyc_GI4R_2971_MONOMER, EAT1b_1221, MetaCyc_GI4R_383_MONOMER, MetaCyc_GI4R_1212_MONOMER, MetaCyc_GI4R_1227_MONOMER, EAT1b_1223, MetaCyc_GI4R_1229_MONOMER, EAT1b_1955, EAT1b_1348, MetaCyc_GI4R_1354_MONOMER